A KEGG organism pathway
Organism: Pseudomonas kermanshahensis (Prokaryotes > Bacteria > other Gammaproteobacteria > Pseudomonas)
The steps and any description are KEGG's general ones. This genome's genes are matched to them by orthology.
Only part of this genome's gene assignments is listed here.

Reactions
- D-Glucose 1-phosphate => dTDP-glucose. dTTP + D-Glucose 1-phosphate <=> Diphosphate + dTDP-glucose (R02328, EC 2.7.7.24). Catalysed by glucose-1-phosphate thymidylyltransferase: rfbA (PZ739_01310).
- dTDP-glucose => dTDP-4-oxo-6-deoxy-D-glucose. dTDP-glucose <=> dTDP-4-oxo-6-deoxy-D-glucose + H2O (R06513, EC 4.2.1.46). Catalysed by dTDP-glucose 4,6-dehydratase: rfbB (PZ739_01315).

Name of this pathway: Acarbose and validamycin biosynthesis - Pseudomonas kermanshahensis
KEGG pathway pkm00525
Class: Metabolism > Biosynthesis of other secondary metabolites
